Organism: Oryza alta
Source: MapMan bin assignment (PLAZA 5.0)

Genes assigned to this bin (8):
GWHGAZTO009843 GWHGAZTO015374 GWHGAZTO036513 GWHGAZTO043920 GWHGAZTO062108 GWHGAZTO067258 GWHGAZTO085406 GWHGAZTO091458

MapMan bin: Nucleotide metabolism > deoxynucleotides > salvage pathway > nucleoside diphosphate kinase
Identifier: 6.3.2.4
Parent bin: Nucleotide metabolism > deoxynucleotides > salvage pathway
